Organism: Maridesulfovibrio gilichinskyi. Proteins placed by automatic annotation (unreviewed entries).

Sub-pathway: acetyl-CoA from acetate
Step 1 of 2: acetate kinase (EC 2.7.2.1). Genes: ackA (SAMN06295933_0219, A0A1X7C2Z1)
  acetate + ATP = acetyl phosphate + ADP [RHEA:11352]
Step 2 of 2: phosphate acetyltransferase (EC 2.3.1.8). Genes: SAMN06295933_0218 (A0A1X7C2W3), SAMN06295933_1132 (A0A1X7CRE4)
  acetyl-CoA + phosphate = acetyl phosphate + CoA [RHEA:19521]

Pathway: acetyl-CoA biosynthesis (metabolic intermediate biosynthesis) in Maridesulfovibrio gilichinskyi.
